Clusters of the STRING functional association network
Organism: Helicobacter cinaedi PAGU611

Mixed, incl. Nucleotide-sugar metabolic process, and AMP-binding enzyme: fcl, gmd, HCN_RS05725, HCN_RS05735, HCN_RS05740, HCN_RS05745, HCN_RS05750, HCN_RS05760, HCN_RS05770, HCN_1138, HCN_RS05780, HCN_RS05785, HCN_RS11730, HCN_RS05805, HCN_RS05810, HCN_RS10705, HCN_RS10710, neuB, HCN_RS05825, neuC, HCN_RS05840, HCN_RS05845, HCN_RS05850, HCN_RS12650, HCN_RS05860, HCN_RS05865, HCN_RS05875, HCN_RS06090, HCN_RS06095, selB, HCN_RS09045
Mixed, incl. Nucleotide-sugar metabolic process, and AMP-binding enzyme: fcl, gmd, HCN_RS05725, HCN_RS05735, HCN_RS05740, neuB, neuC, HCN_RS05840, HCN_RS05845, HCN_RS05850, HCN_RS12650, HCN_RS05860, HCN_RS05865, HCN_RS05875, HCN_RS06090, HCN_RS06095, selB
Aminoacyl-tRNA biosynthesis: glyS, gatA, gltX, glyQ, gltX-2, metG, pheS, pheT, lysS, proS, hisS, aspS, leuS, gatB, hisZ, argS, gatC, ileS
Mixed, incl. Nucleotide-sugar metabolic process, and NeuB family: fcl, gmd, HCN_RS05725, HCN_RS05735, HCN_RS05740, neuB, neuC, HCN_RS06090, HCN_RS06095, selB
Mixed, incl. UDP-N-acetylglucosamine 2-epimerase, and NeuB family: HCN_RS05725, HCN_RS05735, HCN_RS05740, neuB, neuC
tRNA aminoacylation: gltX, gltX-2, metG, pheS, pheT, lysS, proS, leuS, argS, ileS
Mixed, incl. AMP-binding enzyme, and Phenol-containing compound metabolic process: HCN_RS05840, HCN_RS05845, HCN_RS05850, HCN_RS12650, HCN_RS05860, HCN_RS05865, neuC, HCN_RS05875
Mixed, incl. Methyltransferase FkbM domain, and Response to antibiotic: HCN_RS05745, HCN_RS05750, HCN_RS05760, HCN_RS05770, HCN_1138, HCN_RS05780, HCN_RS05785, HCN_RS11730, HCN_RS05805, HCN_RS05810, HCN_RS10705, HCN_RS10710, HCN_RS05825, HCN_RS09045
Response to antibiotic, and KR domain: HCN_RS05780, HCN_RS05785, HCN_RS11730, HCN_RS05805, HCN_RS05810
aminoacyl-tRNA editing activity, and Putative tRNA binding domain: metG, proS, leuS, argS, ileS
Mixed, incl. Regulation of single-species biofilm formation, and AMP-binding enzyme: HCN_RS05745, HCN_RS05750, HCN_RS05760, HCN_RS05770, HCN_1138
Mixed, incl. Cytidylyltransferase, and Ubiquinone biosynthesis complex: HCN_RS03075, HCN_RS06080, HCN_RS06085, HCN_RS06100, HCN_RS11965, HCN_RS06105, HCN_RS06110, HCN_RS10720, HCN_1208, HCN_RS06125, HCN_RS06130, HCN_RS06135, HCN_RS06140, HCN_RS11005, HCN_RS06155, HCN_RS06160, HCN_RS06170, HCN_RS06175, HCN_RS06180, HCN_RS06190, HCN_RS06200, HCN_RS06210
Mixed, incl. Cytidylyltransferase, and Ubiquinone biosynthesis complex: HCN_RS10720, HCN_1208, HCN_RS06125, HCN_RS06130, HCN_RS06135, HCN_RS06140, HCN_RS11005, HCN_RS06155, HCN_RS06160, HCN_RS06170, HCN_RS06175, HCN_RS06180
Cytidylyltransferase, and KR domain: HCN_RS10720, HCN_1208, HCN_RS06125, HCN_RS06130, HCN_RS06135, HCN_RS06140, HCN_RS11005
Ubiquinone biosynthesis complex, and N-acylneuraminate cytidylyltransferase activity: HCN_RS06155, HCN_RS06160, HCN_RS06170, HCN_RS06175, HCN_RS06180
Mixed, incl. Methyltransferase domain, and Methionine biosynthesis protein MetW: HCN_RS03075, HCN_RS06080, HCN_RS06085, HCN_RS06100, HCN_RS11965, HCN_RS06105, HCN_RS06110
Mixed, incl. HIT domain, and Xenobiotic transmembrane transporter activity: HCN_RS04110, HCN_RS04115, HCN_RS04120, HCN_RS04125, HCN_RS04130, HCN_RS04135, HCN_RS04140
Mixed, incl. Oxidoreductase family, NAD-binding Rossmann fold, and Ion transport protein: HCN_RS00650, HCN_RS12315, HCN_RS00660, HCN_RS00665, HCN_RS00670, HCN_RS00675, HCN_RS01270, HCN_RS01275, wlaK, HCN_RS01290, HCN_RS01295, HCN_RS04360, HCN_RS04365, wbpB, HCN_RS04375, HCN_RS04380, HCN_RS04395, HCN_RS04405, HCN_RS04410
Mixed, incl. Oxidoreductase family, NAD-binding Rossmann fold, and O-Antigen nucleotide sugar biosynthesis: HCN_RS00650, HCN_RS01270, HCN_RS01275, wlaK, HCN_RS01290, HCN_RS01295, HCN_RS04360, HCN_RS04365, wbpB, HCN_RS04375, HCN_RS04380, HCN_RS04395, HCN_RS04405, HCN_RS04410
Mixed, incl. UDP binding domain, and Oxidoreductase family, C-terminal alpha/beta domain: HCN_RS04360, wbpB, HCN_RS04375, HCN_RS04380, HCN_RS04395
Mixed, incl. AMIN domain, and DegT/DnrJ/EryC1/StrS aminotransferase family: HCN_RS01270, HCN_RS01275, wlaK, HCN_RS01290, HCN_RS01295
Ion transport protein, and TM2 domain: HCN_RS12315, HCN_RS00660, HCN_RS00665, HCN_RS00670, HCN_RS00675
Mostly uncharacterized, incl. Phosphonate and phosphinate metabolism, and Methyltransferase domain: HCN_RS00160, HCN_RS05355, HCN_RS05360, HCN_RS05365, HCN_RS05370, HCN_RS05375, HCN_RS05380, aepX, HCN_RS05390, HCN_RS05400, HCN_RS05405, HCN_RS05410, HCN_RS05415, HCN_RS05420, HCN_RS05425, HCN_RS05430
Mixed, incl. Phosphonate and phosphinate metabolism, and Methyltransferase domain: HCN_RS00160, HCN_RS05355, HCN_RS05360, HCN_RS05365, HCN_RS05370, HCN_RS05375, HCN_RS05380, aepX
Mixed, incl. Extracellular polysaccharide metabolic process, and Tellurite resistance protein TehB: HCN_RS05390, HCN_RS05400, HCN_RS05405, HCN_RS05410, HCN_RS05415
Mixed, incl. Efflux transmembrane transporter activity, and Lipopolysaccharide biosynthesis: dnaA, ybbA, HCN_RS00545, HCN_RS01380, HCN_RS01385, HCN_RS01390, HCN_RS01395, HCN_RS01410, hemW, HCN_RS12560, lolA, HCN_RS03020, HCN_RS03025, HCN_RS03030, HCN_RS04420, HCN_RS04430, HCN_RS04435, HCN_RS04835, HCN_RS04905, HCN_RS04910, HCN_RS04915, HCN_RS04920, HCN_RS04925, lpoB, HCN_RS04935, HCN_RS04940, HCN_RS05030, HCN_RS05035, HCN_RS05040, HCN_RS05045, HCN_RS05905, HCN_RS07740, HCN_RS07855, HCN_RS07860, HCN_RS08550, HCN_RS08555, HCN_RS08560, HCN_RS08565, HCN_RS08650, HCN_RS09195, HCN_RS09200
Mixed, incl. Efflux transmembrane transporter activity, and Biotin-lipoyl like: dnaA, ybbA, HCN_RS00545, HCN_RS01380, HCN_RS01385, HCN_RS01390, HCN_RS01395, HCN_RS01410, hemW, HCN_RS12560, lolA, HCN_RS03020, HCN_RS03025, HCN_RS03030, HCN_RS04905, HCN_RS04910, HCN_RS04915, HCN_RS04920, HCN_RS04925, lpoB, HCN_RS04935, HCN_RS04940, HCN_RS07855, HCN_RS07860, HCN_RS09195, HCN_RS09200
Mixed, incl. beta-Lactam resistance, and Lipoprotein localization: ybbA, HCN_RS00545, HCN_RS12560, lolA, HCN_RS03020, HCN_RS03025, HCN_RS03030, HCN_RS04905, HCN_RS04910, HCN_RS04915, HCN_RS04920, HCN_RS04925, lpoB, HCN_RS04935, HCN_RS04940, HCN_RS07855, HCN_RS07860, HCN_RS09195, HCN_RS09200
Mixed, incl. beta-Lactam resistance, and Biotin-lipoyl like: HCN_RS00545, HCN_RS03020, HCN_RS03025, HCN_RS03030, HCN_RS04905, HCN_RS04910, HCN_RS04915, HCN_RS04920, HCN_RS07855, HCN_RS07860, HCN_RS09195, HCN_RS09200
beta-Lactam resistance: HCN_RS03020, HCN_RS03025, HCN_RS04920, HCN_RS07855, HCN_RS07860
Mixed, incl. Barrel-sandwich domain of CusB or HlyD membrane-fusion, and Sequence-specific double-stranded DNA binding: dnaA, HCN_RS01380, HCN_RS01385, HCN_RS01390, HCN_RS01395, HCN_RS01410
Mixed, incl. Acid phosphatase homologues, and Sulfuric ester hydrolase activity: HCN_RS04420, HCN_RS04430, HCN_RS04435, HCN_RS04835, HCN_RS05030, HCN_RS05035, HCN_RS05040, HCN_RS05045, HCN_RS05905, HCN_RS07740, HCN_RS08650
Acid phosphatase homologues, and PAP2 superfamily: HCN_RS04420, HCN_RS04835, HCN_RS05905, HCN_RS07740, HCN_RS08650
Mixed, incl. Receptor, and Energy transducer activity: HCN_RS00230, HCN_RS00985, HCN_RS01150, HCN_RS01155, HCN_RS01160, HCN_RS01165, HCN_RS01170, HCN_RS12345, HCN_RS12350, HCN_RS02500, actP, nikR, exbB, exbD_1, HCN_RS02575, frpB, HCN_RS07920, HCN_RS08135, HCN_RS09315, fldA, HCN_RS09380, HCN_RS09385, HCN_RS10285
Mixed, incl. Siderophore transmembrane transporter activity, and ACT-like domain: HCN_RS00230, HCN_RS01150, HCN_RS01155, HCN_RS01160, HCN_RS01165, HCN_RS01170, nikR, exbB, exbD_1, HCN_RS02575, frpB, HCN_RS07920, HCN_RS08135, HCN_RS09315, HCN_RS10285
Siderophore transmembrane transporter activity, and ACT-like domain: HCN_RS00230, nikR, exbB, exbD_1, HCN_RS02575, frpB, HCN_RS07920, HCN_RS10285
Mixed, incl. ABC 3 transport family, and Iron coordination entity transport: HCN_RS01150, HCN_RS01155, HCN_RS01160, HCN_RS01165, HCN_RS01170
Mixed, incl. ABC transporters, and Organic acid transport: fur-2, modC, modB, HCN_RS01500, modA, modE, HCN_RS01515, HCN_RS01520, HCN_RS01525, lldP, HCN_RS02180, pbpC, HCN_RS02210, sfhB, HCN_RS02220, HCN_RS02225, HCN_RS02230, pstC, pstA, pstB3, phoU, HCN_RS02255, HCN_RS02260, HCN_RS02265, glnQ_1, HCN_RS02585, glnP, nikA, nikB, nikCD, nikE, gltK, HCN_RS05260, HCN_RS05265, pebC, oppD, oppC, oppB, HCN_RS05680, artQ, HCN_RS05690, HCN_RS07440, fur, yaeC, HCN_RS09405, HCN_RS09410, metN, HCN_RS09420, HCN_RS12445, HCN_RS09435, HCN_RS09440, HCN_RS09450, HCN_RS09880
ABC transporters, and Lactate metabolic process: modC, modB, HCN_RS01500, modA, modE, HCN_RS01515, HCN_RS01520, HCN_RS01525, lldP, HCN_RS02180, glnQ_1, HCN_RS02585, glnP, nikA, nikB, nikCD, nikE, gltK, HCN_RS05260, HCN_RS05265, pebC, oppD, oppC, oppB, HCN_RS05680, artQ, HCN_RS05690, HCN_RS07440, yaeC, HCN_RS09405, HCN_RS09410, metN, HCN_RS09420, HCN_RS12445, HCN_RS09435, HCN_RS09440, HCN_RS09450, HCN_RS09880
ABC transporters, and Lactate metabolic process: modC, modB, HCN_RS01500, modA, modE, HCN_RS01515, HCN_RS01520, HCN_RS01525, lldP, HCN_RS02180, glnQ_1, HCN_RS02585, glnP, nikA, nikB, nikCD, nikE, gltK, HCN_RS05260, HCN_RS05265, pebC, oppD, oppC, oppB, HCN_RS05680, artQ, HCN_RS05690, HCN_RS07440, HCN_RS09880
